L-histidine biosynthesis in candidate division MSBL1 archaeon SCGC-AAA259D14

Class: Amino-acid biosynthesis. Proteins placed by automatic annotation (unreviewed entries).

Sub-pathway: L-histidine from 5-phospho-alpha-D-ribose 1-diphosphate
Step 5 of 9: imidazole glycerol-phosphate synthase (EC 4.3.2.10). Genes: hisF (AKJ62_03090, A0A133U5K4)
  5-[(5-phospho-1-deoxy-D-ribulos-1-ylimino)methylamino]-1-(5-phospho-beta-D-ribosyl)imidazole-4-carboxamide + L-glutamine = D-erythro-1-(imidazol-4-yl)glycerol 3-phosphate + 5-amino-1-(5-phospho-beta-D-ribosyl)imidazole-4-carboxamide + L-glutamate + H(+) [RHEA:24793]
Step 5 of 9: imidazole glycerol-phosphate synthase (EC 4.3.2.10); glutaminase (EC 3.5.1.2). Genes: hisH (AKJ62_03095, A0A133U5J9)
  5-[(5-phospho-1-deoxy-D-ribulos-1-ylimino)methylamino]-1-(5-phospho-beta-D-ribosyl)imidazole-4-carboxamide + L-glutamine = D-erythro-1-(imidazol-4-yl)glycerol 3-phosphate + 5-amino-1-(5-phospho-beta-D-ribosyl)imidazole-4-carboxamide + L-glutamate + H(+) [RHEA:24793]
  L-glutamine + H2O = L-glutamate + NH4(+) [RHEA:15889]
